DUMP biosynthesis in Haloglomus irregulare

Class: Pyrimidine metabolism. Proteins placed by automatic annotation (unreviewed entries).

Sub-pathway: dUMP from dCTP (dUTP route)
Step 1 of 2: dCTP deaminase (EC 3.5.4.13). Genes: dcd (DP107_01770, A0A554NEX2)
  dCTP + H2O + H(+) = dUTP + NH4(+) [RHEA:22680]
